tRNA modification in Providencia stuartii MRSN 2154

Genome GCF_000259175.1 (Gammaproteobacteria); 42 of 67 orthologous groups present.

- DusA, tRNA-dihydrouridine synthase (COG0042; EC 1.3.1.91): S70_RS07820 (WP_004924554.1, 336 aa), S70_RS13610 (WP_014657558.1, 321 aa), S70_RS15690 (WP_014657778.1, 320 aa)
- MiaA, tRNA A37 N6-isopentenylltransferase MiaA (COG0324; EC 2.5.1.75): S70_RS11705 (WP_004915633.1, 313 aa)
- MiaB, tRNA A37 methylthiotransferase MiaB (COG0621; EC 2.8.4.3): S70_RS05185 (WP_004922699.1, 444 aa), S70_RS15155 (WP_004917657.1, 476 aa)
- MiaE, tRNA isopentenyl-2-thiomethyl-A37 hydroxylase MiaE (COG4445): S70_RS05430 (WP_004922898.1, 253 aa)
- TsaB, tRNA A37 threonylcarbamoyladenosine modification protein TsaB (COG1214): S70_RS19890 (WP_004919503.1, 232 aa)
- TsaC, tRNA A37 threonylcarbamoyladenosine synthetase subunit TsaC/SUA5/YrdC (COG0009; EC 2.7.7.87): S70_RS00505 (WP_004920184.1, 206 aa), S70_RS11300 (WP_014657274.1, 189 aa)
- TsaD, tRNA A37 threonylcarbamoyltransferase TsaD (COG0533; EC 2.3.1.234): S70_RS14225 (WP_004925183.1, 342 aa)
- TsaE, tRNA A37 threonylcarbamoyladenosine biosynthesis protein TsaE (COG0802): S70_RS11690 (WP_004915627.1, 154 aa)
- TcdA, tRNA A37 threonylcarbamoyladenosine dehydratase (COG1179): S70_RS14620 (WP_014657670.1, 272 aa)
- Bud32, tRNA A37 threonylcarbamoyltransferase component Bud32 (COG3642): S70_RS10445 (WP_237713147.1, 234 aa)
- TrmB, tRNA G46 N7-methylase TrmB (COG0220; EC 2.1.1.33): S70_RS05950 (WP_004923278.1, 239 aa)
- TrmD, tRNA G37 N-methylase TrmD (COG0336; EC 2.1.1.228): S70_RS05650 (WP_004924885.1, 254 aa)
- MnmA, tRNA U34 2-thiouridine synthase MnmA/TrmU, contains the PP-loop ATPase domain (COG0482; EC 2.8.1.13): S70_RS01415 (WP_014656149.1, 367 aa)
- MnmC, tRNA U34 5-methylaminomethyl-2-thiouridine-forming methyltransferase MnmC (COG4121; EC 2.1.1.61): S70_RS02540 (WP_202799685.1, 684 aa)
- MnmE, tRNA U34 5-carboxymethylaminomethyl modifying GTPase MnmE/TrmE (COG0486): S70_RS10315 (WP_004924119.1, 454 aa)
- MnmG, tRNA U34 5-carboxymethylaminomethyl modifying enzyme MnmG/GidA (COG0445): S70_RS10070 (WP_004923968.1, 629 aa)
- PcnB, tRNA nucleotidyltransferase/poly(A) polymerase (COG0617; EC 2.7.7.72): S70_RS04960 (WP_230084724.1, 449 aa), S70_RS14245 (WP_014657631.1, 414 aa)
- QueA, S-adenosylmethionine:tRNA-ribosyltransferase-isomerase (queuine synthetase) (COG0809; EC 2.4.99.17): S70_RS06775 (WP_014656781.1, 356 aa)
- QueC, 7-cyano-7-deazaguanine synthase (queuosine biosynthesis) (COG0603; EC 6.3.4.20): S70_RS06595 (WP_014656767.1, 232 aa)
- QueD, 6-pyruvoyl-tetrahydropterin synthase (COG0720; EC 4.1.2.50): S70_RS05535 (WP_014656641.1, 120 aa)
- QueE, 7-carboxy-7-deazaguanine synthase NrdG/QueE (COG0602; EC:4.3.99.3): S70_RS05540 (WP_014656642.1, 223 aa), S70_RS12105 (WP_014657338.1, 154 aa)
- QueG, Epoxyqueuosine reductase QueG (queuosine biosynthesis) (COG1600; EC 1.17.99.6): S70_RS11685 (WP_014657302.1, 385 aa)
- SelU, tRNA 2-selenouridine synthase SelU, contains rhodanese domain (COG2603; EC 2.5.1.-): S70_RS20560 (WP_004919920.1, 364 aa)
- SpoU, tRNA G18 (ribose-2'-O)-methylase SpoU (COG0566; EC 2.1.1.34): S70_RS08870 (WP_014656994.1, 237 aa), S70_RS11750 (WP_004915668.1, 249 aa), S70_RS14925 (WP_004917580.1, 347 aa)
- TadA, tRNA(Arg) A34 adenosine deaminase TadA (COG0590; EC 3.5.4.33): S70_RS03040 (WP_004921454.1, 178 aa), S70_RS06415 (WP_014656751.1, 154 aa), S70_RS12960 (WP_014657456.1, 157 aa)
- RluF, tRNA(Tyr)-35 pseudouridylate synthase RluF (COG1187): S70_RS00500 (WP_014656052.1, 305 aa), S70_RS01405 (WP_014656147.1, 224 aa), S70_RS01795 (WP_004920895.1, 234 aa), S70_RS02865 (WP_004921343.1, 291 aa)
- Tgt, Queuine/archaeosine tRNA-ribosyltransferase (COG0343; EC 2.4.2.29): S70_RS06770 (WP_004926970.1, 375 aa)
- TilS, tRNA(Ile)-lysidine synthase TilS/MesJ or tRNA-C32 2-thiocytidine synthase TtcA (COG0037; EC 6.3.4.19;EC 2.8.1.-): S70_RS14800 (WP_014657690.1, 450 aa), S70_RS19325 (WP_014658240.1, 304 aa)
- TmcA, tRNA(Met) C34 N-acetyltransferase TmcA (COG1444; EC 2.3.1.193): S70_RS01075 (WP_014656114.1, 670 aa)
- Trm4, tRNA-C34 or C48 C5-methylase Trm4/Trm9 (COG0144; EC:2.1.1.229;EC 2.1.1.-): S70_RS11275 (WP_014657273.1, 428 aa)
- Trm7, tRNA-C32/G34 (ribose-2'-O)-methylase Trm7 (COG0293; EC 2.1.1.205): S70_RS11945 (WP_004915770.1, 209 aa)
- TrmA, tRNA/tmRNA/rRNA uracil-C5-methylase, TrmA/RlmC/RlmD family (COG2265; EC 2.1.1.35;EC 2.1.1.189;EC 2.1.1.190): S70_RS04905 (WP_014656565.1, 443 aa), S70_RS11015 (WP_014657265.1, 361 aa), S70_RS16085 (WP_014657824.1, 375 aa)
- TrmJ, tRNA-C32,U32 (ribose-2'-O)-methylase TrmJ or a related methyltransferase (COG0565; EC 2.1.1.200): S70_RS02975 (WP_014656324.1, 243 aa)
- CmoM, tRNA-U34 5-carboxymethoxyuridine methylase CmoM (COG2227; EC:2.1.1.-): S70_RS02200 (WP_004921073.1, 240 aa)
- TapT, tRNA-U47 aminocarboxypropyltransferase TapT (COG1187; EC:2.5.1.25): S70_RS00500 (WP_014656052.1, 305 aa), S70_RS01405 (WP_014656147.1, 224 aa), S70_RS01795 (WP_004920895.1, 234 aa), S70_RS02865 (WP_004921343.1, 291 aa)
- TrmL, tRNA(Leu) C34 or U34 (ribose-2'-O)-methylase TrmL, contains SPOUT domain (COG0219; EC 2.1.1.207): S70_RS10665 (WP_014657216.1, 167 aa)
- TrmN6, tRNA1(Val) A37 N6-methylase TrmN6 (COG4123; EC 2.1.1.223): S70_RS03120 (WP_014656337.1, 242 aa)
- TrmO, tRNA (Thr-GGU) A37 N6-methylase (COG1720; EC 2.1.1.-): S70_RS14850 (WP_004916712.1, 240 aa)
- Trm14, tRNA-G6 N2-methylase Trm14 (COG0116; EC 2.1.1.256): S70_RS16905 (WP_004918187.1, 702 aa)
- TruA, tRNA-U38,U39,U40 pseudouridine synthase TruA (COG0101; EC 5.4.99.12): S70_RS02475 (WP_004921188.1, 271 aa)
- TruB, tRNA-U55 pseudouridine synthase TruB (COG0130; EC 5.4.99.25): S70_RS12000 (WP_014657327.1, 314 aa)
- TruD, tRNA(Glu) U13 pseudouridine synthase TruD (COG0585; EC 5.4.99.27): S70_RS05455 (WP_014656630.1, 349 aa)
Not found in this genome: Pcc1 (COG2892), Trm11 (COG1041), QueFC (COG0780), CCA1 (COG1746), Cgi121 (COG1617), Gcd14 (COG2519), Pus10 (COG1258), SEN2 (COG1676), Tan1 (COG1818), Thg1 (COG4021), TiaS (COG1571), TmcAL (COG1323), Trl1 (COG5324), Trm5 (COG2520), TrmFO (COG1206), Dcm (COG0270), CmoB (COG0500), TrmK (COG2384), TrmR (COG4122), TrmY (COG1901), Trm1 (COG1867), Trm10 (COG2419), Tyw1 (COG0731), Tyw3 (COG1590),  (COG2117)
